# DNA damage response > nucleotide excision repair (NER) > DNA repair endonuclease (XPG)

Organism: Davidia involucrata
Source: MapMan bin assignment (PLAZA 5.0)

Genes assigned to this bin (1):
- Dinv35039

Identifier: 14.6.5
Parent bin: DNA damage response > nucleotide excision repair (NER)
